Organism: Microbacterium kyungheense. Proteins placed by automatic annotation (unreviewed entries).

Sub-pathway: UDP-N-acetyl-alpha-D-glucosamine from N-acetyl-alpha-D-glucosamine 1-phosphate
Step 1 of 1: UDP-N-acetylglucosamine diphosphorylase (EC 2.7.7.23); glucosamine-1-phosphate N-acetyltransferase (EC 2.3.1.157). Genes: glmU (FB391_1707, A0A543F1K8)
  N-acetyl-alpha-D-glucosamine 1-phosphate + UTP + H(+) = UDP-N-acetyl-alpha-D-glucosamine + diphosphate [RHEA:13509]
  alpha-D-glucosamine 1-phosphate + acetyl-CoA = N-acetyl-alpha-D-glucosamine 1-phosphate + CoA + H(+) [RHEA:13725]

Pathway: UDP-N-acetyl-alpha-D-glucosamine biosynthesis (nucleotide-sugar biosynthesis) in Microbacterium kyungheense.
